D-galactose detoxification

Organism: Brassica rapa FPsc
Source: Brapa_FPscCyc table of 20180702 (computationally predicted pathway/genome database)

Identifier: PWY-3821
Synonyms: UDP-D-galatose biosynthesis (from D-galactose)
Pathway class: Detoxification
Linked pathways: UDP-α-D-glucose -> UDP-α-D-xylose biosynthesis -> sucrose biosynthesis I (from photosynthesis)
Evidence in the reference record: computational

Summary (from the reference record of this pathway):
Even at low concentrations, free galactose and its derivatives are toxic to plants. This has been shown to be due to the inhibition of incorporation of glucose into cellulose, which in turns results in an inhibition of elongation of growth. However the molecular basis galactose toxicity is unclear. Feeding inhibitory concentrations of external galactose to intact roots is linked to an increase in galactose-1-phosphate but a decrease of UDP-galactose. It was shown that galactose-1-phosphate can act as a competitive inhibitor of UTP:glucose-1-phosphate uridyl transferase thereby inhibiting the formation of UDP-glucose, a precursor of cellulose biosynthesis (note that it was subsequently argued that the concentration of galactose-1-phosphate used in the experiment is unlikely to be physiological [PMID 9225860]. Other studies using galactose-resistant cell lines offered UDP-galactose as the main toxic metabolite (resistant lines were characterized by increased levels of UDP-galactose-4-epimerase). Irrespective of the exact mode of toxicity, plants must exercise a tight control over the levels of free galactose and its phosphorylated derivatives. Although galactose degradation is often understood to occur via the transfer of the UDP moiety of UDP-glucose to galactose-1-phosphate to form UDP-galactose (Leloir pathway, see galactose degradation I (Leloir pathway)), the degradation of galactose has also been shown in plants to occur via the conversion of galactose-1-phosphate to UDP-galactose by an uridyltransferase using UTP as uridine diphosphate source. The uridylation of galactose-1-phosphate is followed by the epimerization of UDP-galactose into UDP-glucose which is thought to play a central role as 'branch point' metabolite (formation of glucose-1-phosphate for energy needs, synthesis of transportable sucrose, or cell-wall synthesis in developing seedlings).

Reactions in order:
1. α-D-galactopyranose + ATP => H+ + α-D-galactose 1-phosphate + ADP (EC 2.7.1.6; GALACTOKIN-RXN)
   enzyme: galactokinase, encoded by Brara.A03648, Brara.C03160, Brara.E03270
2. H+ + α-D-galactose 1-phosphate + UTP => UDP-α-D-galactose + diphosphate (EC 2.7.7.10, 2.7.7.64; UTPHEXPURIDYLYLTRANS-RXN)
   enzyme: UDP-galactose pyrophosphorylase, encoded by Brara.J01743, Brara.I04426
3. UDP-α-D-galactose <=> UDP-α-D-glucose (EC 5.1.3.2; UDPGLUCEPIM-RXN)
   enzyme: UDP-glucose 4-epimerase, encoded by Brara.A03648, Brara.C03160, Brara.E03270, Brara.F00834, Brara.H02639, Brara.I01218, Brara.I01322, Brara.I02547, Brara.K00729, Brara.K00929, Brara.K01114, Brara.K01170

Genes (14): Brara.A03648, Brara.C03160, Brara.E03270, Brara.J01743, Brara.I04426, Brara.F00834, Brara.H02639, Brara.I01218, Brara.I01322, Brara.I02547, Brara.K00729, Brara.K00929, Brara.K01114, Brara.K01170
